FoF1-type ATP synthase in Simkania negevensis Z

Genome GCF_000237205.1 (Chlamydiota); 1 of 12 orthologous groups present.

- AtpE, FoF1-type ATP synthase, membrane subunit c/Archaeal/vacuolar-type H+-ATPase, subunit K (COG0636; EC 7.1.2.2): SNE_RS07705 (WP_013943831.1, 140 aa)
  ATP + H2O + 4 H(+)(in) = ADP + phosphate + 5 H(+)(out)
Not found in this genome: AtpA (COG0056), AtpD (COG0055), AtpG (COG0224), AtpH (COG0712), AtpC (COG0355), AtpB (COG0356), AtpF (COG0711), AtpI (COG3312), AtpZ (COG5336), Atp1 (COG5756), AtpR (COG5757)
